D-ribose degradation in Streptomyces bingchenggensis BCW-1

Class: Carbohydrate metabolism. Proteins placed by automatic annotation (unreviewed entries).

Sub-pathway: D-ribose 5-phosphate from beta-D-ribopyranose
Step 1 of 2: D-ribose pyranase (EC 5.4.99.62). Genes: rbsD (SBI_06997, D7C1Q2)
  beta-D-ribopyranose = beta-D-ribofuranose [RHEA:25432]
Step 2 of 2: ribokinase (EC 2.7.1.15). Genes: rbsK (SBI_06998, D7C1Q3)
  D-ribose + ATP = D-ribose 5-phosphate + ADP + H(+) [RHEA:13697]
